A KEGG organism pathway
Organism: Hyphococcus formosus (Prokaryotes > Bacteria > Alphaproteobacteria > Hyphococcus)
Projected from a reference pathway through KEGG orthologs, so not all of it need apply to this organism.
Only part of this genome's gene assignments is listed here.

Reactions:
- O-Phospho-4-hydroxy-L-threonine => 2-Amino-3-oxo-4-phosphonooxybutyrate. O-Phospho-4-hydroxy-L-threonine + NAD+ <=> 2-Amino-3-oxo-4-phosphonooxybutyrate + NADH + H+ (R05681, EC 1.1.1.262). Catalysed by 4-hydroxythreonine-4-phosphate dehydrogenase: pdxA (ABFZ83_01860).
- 2-Amino-3-oxo-4-phosphonooxybutyrate => 3-Amino-2-oxopropyl phosphate. 2-Amino-3-oxo-4-phosphonooxybutyrate <=> 3-Amino-2-oxopropyl phosphate + CO2 (R07406, EC 1.1.1.262). Catalysed by 4-hydroxythreonine-4-phosphate dehydrogenase: pdxA.
- Pyridoxine phosphate => Pyridoxal phosphate. Pyridoxine phosphate + Oxygen <=> Hydrogen peroxide + Pyridoxal phosphate (R00278, EC 1.4.3.5). Catalysed by pyridoxamine 5'-phosphate oxidase: pdxH (ABFZ83_14495).
- O-Phospho-4-hydroxy-L-threonine => 4-Hydroxy-L-threonine. O-Phospho-4-hydroxy-L-threonine + H2O <=> 4-Hydroxy-L-threonine + Orthophosphate (R05086, EC 4.2.3.1). Catalysed by threonine synthase: ABFZ83_04595.
- Pyridoxine <=> Pyridoxal. Pyridoxine + Oxygen <=> Pyridoxal + Hydrogen peroxide (R01711, EC 1.4.3.5). Catalysed by pyridoxamine 5'-phosphate oxidase: pdxH.
- Pyridoxamine phosphate => Pyridoxal phosphate. Pyridoxamine phosphate + H2O + Oxygen <=> Pyridoxal phosphate + Ammonia + Hydrogen peroxide (R00277, EC 1.4.3.5). Catalysed by pyridoxamine 5'-phosphate oxidase: pdxH.
- Pyridoxamine <=> Pyridoxal. Pyridoxamine + H2O + Oxygen <=> Pyridoxal + Ammonia + Hydrogen peroxide (R01710, EC 1.4.3.5). Catalysed by pyridoxamine 5'-phosphate oxidase: pdxH.

The pathway described above: Vitamin B6 metabolism - Hyphococcus formosus
KEGG pathway hfo00750
Class: Metabolism > Metabolism of cofactors and vitamins
